One subsystem of EMBL GEMs Mycobacterium gilvum Spyr1, a genome-scale metabolic model of Mycobacterium gilvum Spyr1: 6 reactions and 6 genes.
The model file names no subsystems; reactions are grouped by the subsystem or pathway that their identifiers have in BiGG, VMH, KEGG or MetaCyc, so a group may be only a fragment of its pathway.

reaction | equation | compartment | EC | gene rule | PMID
4 hydroxyphenylacetate 3 monooxygenase nadh | H+ + NADH + O2 + 4-Hydroxyphenylacetate => H2O + NAD+ + 3-4-Dihydroxyphenylacetate | cytosol | 1.14.14.9 | WP_013472428.1 | -
3 4 dihydroxyphenylacetate 2 3 dioxygenase | O2 + 3-4-Dihydroxyphenylacetate => H+ + 2-Hydroxy-5-carboxymethylmuconate-Semialdehyde | cytosol | 1.13.11.15 | - | -
4 carboxy 2 hydroxymuconate 6 semialdehyde dehydrogenase | H2O + NAD+ + 2-Hydroxy-5-carboxymethylmuconate-Semialdehyde => 2 H+ + NADH + 5-Carboxymethyl-2-hydroxymuconate | cytosol | 1.2.1.60 | WP_041788423.1 | -
5 carboxy 2 oxohept 3 enedioate decarboxylation | H+ + 5-Carboxy-2-oxohept-3-enedioate => CO2 + 2-Hydroxyhepta-2-4-dienedioate | cytosol | - | WP_011895074.1 | -
2hh24dd hydratase | H2O + 2-Hydroxyhepta-2-4-dienedioate => 4-Hydroxy-2-ketopimelate | cytosol | - | WP_011892417.1 or WP_013472804.1 | -
4h2kpi Lyase | 4-Hydroxy-2-ketopimelate => Pyruvate + Succinic semialdehyde | cytosol | 4.1.2.52 | WP_041787979.1 | -

Subsystem: 4 hydroxyphenylacetate catabolism